Methane metabolism in unclassified Christensenellaceae-Catabacteriaceae (metagenomic species pangenome msp_0553)
Subsystem of Gut microbiome atlas model msp_0553, a genome-scale metabolic model of unclassified Christensenellaceae-Catabacteriaceae (metagenomic species pangenome msp_0553). It holds 4 reactions.
The model file names no subsystems; reactions are grouped by the subsystem or pathway that their identifiers have in BiGG, VMH, KEGG or MetaCyc, so a group may be only a fragment of its pathway.

1. ATP:D-fructose-6-phosphate 1-phosphotransferase, EC 2.7.1.11
   ATP + D-fructose-6-phosphate => ADP + D-fructose-1,6-bisphosphate  (cytosol)

2. D-Fructose-1,6-bisphosphate D-glyceraldehyde-3-phosphate-lyase, EC 4.1.2.13
   D-fructose-1,6-bisphosphate <=> Glycerone-phosphate + Glyceraldehyde3-phosphate  (cytosol)

3. rxn11858, EC 4.1.3.-
   H2O + Acetyl-CoA + 2-Oxoadipate => CoA + H+ + (R)-(homo)2citrate  (cytosol)

4. rxn11859, EC 4.1.3.-
   H2O + Acetyl-CoA + 2-Oxopimelate => CoA + H+ + (R)-(homo)3citrate  (cytosol)